EIF5A hypusination in Trichoderma reesei QM6a

Class: Protein modification. Proteins placed by automatic annotation (unreviewed entries).

Member: deoxyhypusine monooxygenase (EC 1.14.99.29). Genes: LIA1 (TRIREDRAFT_120147, G0R9N0)
  [eIF5A protein]-deoxyhypusine + AH2 + O2 = [eIF5A protein]-hypusine + A + H2O [RHEA:14101]
